Regulon: Sopen06g016040 targets (part 1 of 2)
Species: Solanum pennellii
Database: PlantRegMap
Method: promoter scan with the factor's binding motif, no further support

Genes with the motif in their promoter (3715):
Sopen09g019400, Sopen05g023570, Sopen03g038820, Sopen04g017440, Sopen10g032710, Sopen02g032970, Sopen08g030890, Sopen01g015660, Sopen05g021440, Sopen12g032000, Sopen02g014390, Sopen11g018770, Sopen04g017620, Sopen04g012780, Sopen01g004460, Sopen07g021980, Sopen03g002470, Sopen06g006360, Sopen07g001960, Sopen12g002650, Sopen11g009100, Sopen12g011390, Sopen02g031550, Sopen07g024920, Sopen01g049030,
Sopen09g026860, Sopen02g008510, Sopen01g007470, Sopen12g004000, Sopen10g025450, Sopen03g009710, Sopen05g011730, Sopen10g001470, Sopen03g006980, Sopen10g024730, Sopen07g026550, Sopen09g010860, Sopen04g025680, Sopen08g019550, Sopen12g024010, Sopen10g026290, Sopen07g009360, Sopen03g023610, Sopen12g002900, Sopen04g011720, Sopen04g031850, Sopen06g024550, Sopen03g026110, Sopen05g014020, Sopen09g030200,
Sopen05g018530, Sopen09g009990, Sopen00g001400, Sopen05g020220, Sopen03g010630, Sopen06g030390, Sopen04g027830, Sopen07g020950, Sopen05g022220, Sopen05g002650, Sopen10g009210, Sopen12g001200, Sopen10g033790, Sopen01g008940, Sopen06g001610, Sopen04g021710, Sopen12g031890, Sopen08g013270, Sopen09g018390, Sopen09g010930, Sopen03g032190, Sopen09g002100, Sopen04g029270, Sopen06g007780, Sopen01g033110,
Sopen03g001380, Sopen08g017160, Sopen09g004180, Sopen12g004010, Sopen05g034560, Sopen01g034870, Sopen00g013780, Sopen00g001290, Sopen09g026560, Sopen06g031460, Sopen01g018300, Sopen10g005180, Sopen03g031670, Sopen05g034280, Sopen06g035130, Sopen09g016610, Sopen07g009510, Sopen03g024780, Sopen12g026530, Sopen01g005640, Sopen02g038000, Sopen05g004870, Sopen09g005530, Sopen07g016370, Sopen04g009380,
Sopen02g026240, Sopen03g002690, Sopen03g021410, Sopen01g042690, Sopen07g005370, Sopen01g028530, Sopen02g009010, Sopen12g034150, Sopen08g006710, Sopen08g023360, Sopen04g012560, Sopen12g025330, Sopen09g031380, Sopen05g020910, Sopen08g026270, Sopen03g037710, Sopen12g027520, Sopen11g026190, Sopen01g040490, Sopen12g010610, Sopen10g008770, Sopen06g023930, Sopen05g008720, Sopen11g020920, Sopen05g007040,
Sopen10g010320, Sopen08g024080, Sopen08g031300, Sopen07g015410, Sopen06g023680, Sopen12g012160, Sopen06g005680, Sopen06g032430, Sopen05g004180, Sopen10g030240, Sopen12g018270, Sopen08g016310, Sopen07g013760, Sopen03g028040, Sopen01g020940, Sopen03g026770, Sopen08g029360, Sopen09g034560, Sopen06g015120, Sopen08g019660, Sopen12g013100, Sopen01g046990, Sopen01g039230, Sopen10g010700, Sopen10g012040,
Sopen10g029130, Sopen01g008150, Sopen01g037300, Sopen10g017080, Sopen10g007940, Sopen01g038850, Sopen01g017790, Sopen09g004440, Sopen02g009230, Sopen10g019190, Sopen08g005130, Sopen06g009820, Sopen04g019460, Sopen04g022580, Sopen07g006750, Sopen12g018530, Sopen02g039220, Sopen01g003430, Sopen00g005120, Sopen07g029930, Sopen01g015180, Sopen12g012020, Sopen02g007300, Sopen06g022280, Sopen01g018780,
Sopen02g025240, Sopen06g031070, Sopen07g016530, Sopen10g002400, Sopen01g003410, Sopen12g032820, Sopen03g001060, Sopen10g009340, Sopen02g038820, Sopen11g011780, Sopen01g014380, Sopen03g010400, Sopen10g008100, Sopen05g022370, Sopen06g024100, Sopen04g034880, Sopen02g005280, Sopen09g032790, Sopen11g007480, Sopen01g027070, Sopen05g019500, Sopen09g012660, Sopen06g006560, Sopen05g010800, Sopen11g018480,
Sopen11g006920, Sopen08g017760, Sopen10g012960, Sopen03g011640, Sopen11g001230, Sopen11g006290, Sopen03g032070, Sopen05g027500, Sopen07g011550, Sopen00g002230, Sopen05g011280, Sopen10g026170, Sopen02g004910, Sopen01g026300, Sopen04g023020, Sopen03g005850, Sopen08g023570, Sopen09g015050, Sopen01g050870, Sopen04g014860, Sopen05g027180, Sopen02g020190, Sopen09g021880, Sopen07g022120, Sopen07g005460,
Sopen08g010040, Sopen08g022790, Sopen01g036030, Sopen09g010390, Sopen02g012380, Sopen09g008480, Sopen11g029050, Sopen01g013910, Sopen06g015570, Sopen07g006100, Sopen09g008960, Sopen03g012590, Sopen00g013720, Sopen08g024430, Sopen06g005230, Sopen04g020420, Sopen01g047790, Sopen07g012680, Sopen10g010870, Sopen04g019490, Sopen09g011280, Sopen06g016260, Sopen03g030600, Sopen09g017960, Sopen01g006250,
Sopen08g018460, Sopen08g005920, Sopen07g006300, Sopen07g014760, Sopen02g010740, Sopen03g041470, Sopen07g007330, Sopen05g033560, Sopen03g039340, Sopen12g031920, Sopen04g030880, Sopen04g027670, Sopen09g021140, Sopen10g035190, Sopen11g002260, Sopen08g030180, Sopen05g024670, Sopen01g008290, Sopen07g014080, Sopen07g001930, Sopen01g013280, Sopen02g027590, Sopen09g021590, Sopen10g009780, Sopen10g027800,
Sopen12g012730, Sopen10g003220, Sopen00g001800, Sopen08g007610, Sopen12g021700, Sopen02g024760, Sopen12g033500, Sopen10g002190, Sopen10g026640, Sopen01g039740, Sopen02g016980, Sopen07g017410, Sopen01g026150, Sopen05g019750, Sopen03g007680, Sopen09g013150, Sopen12g009910, Sopen08g025250, Sopen09g023230, Sopen09g006570, Sopen06g013550, Sopen05g026920, Sopen12g013190, Sopen10g017830, Sopen02g029910,
Sopen12g025540, Sopen04g020670, Sopen04g035520, Sopen07g017440, Sopen12g015890, Sopen00g007930, Sopen10g021410, Sopen01g022570, Sopen08g021940, Sopen09g026990, Sopen05g013060, Sopen03g014800, Sopen03g019690, Sopen03g011130, Sopen11g025310, Sopen02g036460, Sopen04g017760, Sopen10g022470, Sopen06g023530, Sopen11g011920, Sopen11g005140, Sopen03g017530, Sopen05g026430, Sopen02g034410, Sopen10g003450,
Sopen03g011540, Sopen11g016360, Sopen09g028380, Sopen12g019690, Sopen01g020960, Sopen03g003510, Sopen08g012760, Sopen02g035130, Sopen10g007360, Sopen09g010150, Sopen08g008670, Sopen11g019660, Sopen09g016660, Sopen06g024690, Sopen06g019990, Sopen02g014120, Sopen06g010010, Sopen12g004170, Sopen01g007060, Sopen03g014370, Sopen02g001850, Sopen07g019330, Sopen12g021600, Sopen01g025070, Sopen12g026830,
Sopen01g029260, Sopen08g008480, Sopen07g019910, Sopen06g012930, Sopen06g022140, Sopen07g003750, Sopen01g025780, Sopen06g015050, Sopen10g011530, Sopen01g034390, Sopen06g026050, Sopen06g026310, Sopen00g002320, Sopen05g014760, Sopen12g034170, Sopen07g024080, Sopen12g029300, Sopen08g028170, Sopen05g010790, Sopen07g013310, Sopen01g048630, Sopen10g014970, Sopen04g032500, Sopen11g016710, Sopen11g026760,
Sopen07g002210, Sopen10g001480, Sopen07g020790, Sopen07g002420, Sopen03g001020, Sopen01g008840, Sopen09g033770, Sopen00g008390, Sopen01g030760, Sopen11g017030, Sopen07g002080, Sopen07g009430, Sopen05g018270, Sopen05g029300, Sopen10g004500, Sopen09g019540, Sopen08g004020, Sopen04g018320, Sopen11g030520, Sopen04g002850, Sopen09g008820, Sopen04g009390, Sopen11g008410, Sopen09g034820, Sopen03g012310,
Sopen04g001290, Sopen02g004750, Sopen02g001480, Sopen06g009380, Sopen12g005930, Sopen01g029760, Sopen05g002590, Sopen06g007590, Sopen12g009140, Sopen02g023140, Sopen03g003230, Sopen02g037300, Sopen11g013460, Sopen12g002460, Sopen05g001370, Sopen12g002470, Sopen07g003520, Sopen04g003770, Sopen06g013840, Sopen07g034820, Sopen10g022350, Sopen10g007620, Sopen12g030860, Sopen07g011730, Sopen08g022450,
Sopen09g015900, Sopen08g021000, Sopen01g003580, Sopen08g018820, Sopen11g026040, Sopen03g005590, Sopen06g028630, Sopen08g012010, Sopen05g033060, Sopen01g016990, Sopen04g018100, Sopen06g030580, Sopen06g013340, Sopen02g034270, Sopen10g009380, Sopen03g020060, Sopen05g025580, Sopen02g013400, Sopen04g004880, Sopen09g014270, Sopen08g019300, Sopen08g025280, Sopen12g033960, Sopen04g022280, Sopen07g021220,
Sopen01g004380, Sopen08g028640, Sopen09g004610, Sopen11g027550, Sopen05g027490, Sopen07g005050, Sopen08g011380, Sopen10g009810, Sopen02g021340, Sopen00g010970, Sopen05g004480, Sopen08g008230, Sopen11g025590, Sopen02g004440, Sopen09g026070, Sopen01g053260, Sopen10g035350, Sopen03g027860, Sopen11g009160, Sopen03g012580, Sopen11g020310, Sopen10g006790, Sopen06g005000, Sopen11g006020, Sopen05g031350,
Sopen04g023900, Sopen11g020220, Sopen03g022510, Sopen01g011310, Sopen09g034450, Sopen01g028120, Sopen09g025160, Sopen01g004710, Sopen03g015440, Sopen12g016330, Sopen09g013380, Sopen00g010390, Sopen01g016640, Sopen02g001590, Sopen05g001360, Sopen10g017590, Sopen12g021500, Sopen01g043630, Sopen03g017160, Sopen00g005540, Sopen08g003120, Sopen03g030160, Sopen09g007200, Sopen06g007860, Sopen06g007760,
Sopen02g031210, Sopen08g017670, Sopen09g023520, Sopen02g027870, Sopen02g018650, Sopen06g010220, Sopen02g005570, Sopen12g011720, Sopen10g010400, Sopen12g015530, Sopen01g019030, Sopen05g034930, Sopen00g007490, Sopen10g030150, Sopen06g003280, Sopen06g033390, Sopen09g030440, Sopen09g020350, Sopen02g017740, Sopen11g013740, Sopen00g008600, Sopen09g011410, Sopen05g022940, Sopen01g018550, Sopen04g027960,
Sopen00g011180, Sopen11g003450, Sopen03g019640, Sopen08g020440, Sopen07g011560, Sopen00g010430, Sopen01g034550, Sopen07g013300, Sopen02g026320, Sopen07g009760, Sopen02g028300, Sopen02g007390, Sopen08g026180, Sopen01g008750, Sopen01g025940, Sopen07g007510, Sopen01g008990, Sopen11g005600, Sopen01g011630, Sopen10g015900, Sopen02g019660, Sopen11g001560, Sopen09g014520, Sopen00g013150, Sopen09g028650,
Sopen07g033040, Sopen08g006920, Sopen10g025700, Sopen12g016740, Sopen01g010610, Sopen10g008970, Sopen10g019580, Sopen03g011200, Sopen12g008810, Sopen12g033410, Sopen07g014950, Sopen04g025070, Sopen11g006890, Sopen10g035310, Sopen05g018760, Sopen10g033980, Sopen09g021550, Sopen02g003620, Sopen06g004780, Sopen11g030900, Sopen10g015230, Sopen02g016960, Sopen02g003430, Sopen03g017750, Sopen06g023950,
Sopen04g018120, Sopen03g021440, Sopen12g001500, Sopen06g015770, Sopen08g020070, Sopen01g029930, Sopen07g017920, Sopen03g014110, Sopen11g014180, Sopen02g013360, Sopen06g009400, Sopen07g027050, Sopen11g024420, Sopen10g036130, Sopen12g023220, Sopen01g046890, Sopen12g013940, Sopen06g035670, Sopen05g030380, Sopen06g001480, Sopen04g034960, Sopen01g003800, Sopen05g008180, Sopen03g002960, Sopen03g041250,
Sopen01g022710, Sopen11g014440, Sopen01g047610, Sopen05g005660, Sopen00g012660, Sopen02g023330, Sopen04g024930, Sopen06g007150, Sopen00g009720, Sopen04g016070, Sopen01g028150, Sopen05g001870, Sopen06g025590, Sopen03g012980, Sopen11g027590, Sopen04g036080, Sopen05g032460, Sopen04g002600, Sopen00g003530, Sopen06g020480, Sopen03g038310, Sopen11g020180, Sopen07g010420, Sopen04g010800, Sopen01g047750,
Sopen08g011120, Sopen10g035210, Sopen07g032940, Sopen08g003700, Sopen08g011500, Sopen10g008990, Sopen03g001390, Sopen06g017420, Sopen08g005110, Sopen09g030110, Sopen07g033600, Sopen07g019420, Sopen12g021720, Sopen11g005120, Sopen01g002830, Sopen02g028630, Sopen08g025990, Sopen08g005590, Sopen06g025680, Sopen03g006750, Sopen05g011920, Sopen07g017660, Sopen03g021770, Sopen07g008450, Sopen03g005060,
Sopen06g032960, Sopen12g007140, Sopen06g016970, Sopen08g002640, Sopen00g011420, Sopen10g004000, Sopen04g022050, Sopen01g008830, Sopen06g022890, Sopen12g029940, Sopen00g004900, Sopen05g030190, Sopen03g008240, Sopen02g015960, Sopen08g017710, Sopen00g007050, Sopen11g019070, Sopen04g024510, Sopen10g010450, Sopen09g013030, Sopen10g006400, Sopen01g009670, Sopen08g008560, Sopen02g017480, Sopen03g006270,
Sopen07g020900, Sopen02g007680, Sopen08g002960, Sopen08g018970, Sopen07g026380, Sopen05g028580, Sopen07g018250, Sopen05g019280, Sopen02g003060, Sopen03g001200, Sopen03g037440, Sopen06g035900, Sopen04g031780, Sopen08g019170, Sopen11g023060, Sopen04g014600, Sopen02g033150, Sopen06g023690, Sopen08g025330, Sopen04g003620, Sopen12g020740, Sopen05g012580, Sopen08g018980, Sopen05g025530, Sopen11g003790,
Sopen10g013650, Sopen04g021130, Sopen09g030000, Sopen10g011610, Sopen04g022070, Sopen04g018070, Sopen10g031980, Sopen07g030480, Sopen07g006910, Sopen10g033660, Sopen03g021170, Sopen01g010210, Sopen06g015040, Sopen03g035270, Sopen03g041140, Sopen06g032360, Sopen03g025720, Sopen01g002700, Sopen12g005600, Sopen06g023380, Sopen02g008930, Sopen06g032380, Sopen04g022410, Sopen06g022540, Sopen01g009610,
Sopen12g009250, Sopen08g001050, Sopen12g011250, Sopen08g012710, Sopen07g004260, Sopen11g009980, Sopen00g013280, Sopen09g028100, Sopen11g022130, Sopen03g037310, Sopen06g002590, Sopen08g029570, Sopen08g011300, Sopen12g003060, Sopen11g020200, Sopen03g005720, Sopen09g026570, Sopen03g036920, Sopen05g030360, Sopen06g007430, Sopen08g004850, Sopen09g008590, Sopen09g019820, Sopen01g005080, Sopen00g001430,
Sopen00g011710, Sopen02g012320, Sopen07g033390, Sopen12g023560, Sopen05g016790, Sopen01g008900, Sopen03g015840, Sopen00g009920, Sopen08g006660, Sopen12g008130, Sopen06g025360, Sopen10g017460, Sopen04g021070, Sopen10g025020, Sopen02g026850, Sopen09g034410, Sopen02g009600, Sopen04g019760, Sopen10g005660, Sopen08g005890, Sopen02g010030, Sopen08g013330, Sopen09g008090, Sopen01g014890, Sopen04g030420,
Sopen03g027790, Sopen07g031330, Sopen08g003790, Sopen11g014010, Sopen02g028560, Sopen07g021250, Sopen07g025190, Sopen00g008170, Sopen12g003710, Sopen12g011370, Sopen09g024620, Sopen05g023300, Sopen12g006810, Sopen01g054230, Sopen05g022740, Sopen05g021560, Sopen04g016060, Sopen03g018800, Sopen03g034340, Sopen09g023990, Sopen06g035890, Sopen06g030870, Sopen01g030900, Sopen02g026900, Sopen04g024280,
Sopen12g020880, Sopen03g024750, Sopen00g007060, Sopen02g020660, Sopen07g009540, Sopen11g021030, Sopen12g031210, Sopen11g020690, Sopen07g029430, Sopen01g048660, Sopen06g020430, Sopen05g001390, Sopen03g031650, Sopen06g028590, Sopen09g005360, Sopen03g017500, Sopen09g025830, Sopen07g011510, Sopen04g005570, Sopen11g004200, Sopen09g012550, Sopen12g031160, Sopen01g050650, Sopen01g036570, Sopen11g017150,
Sopen05g011680, Sopen05g032700, Sopen04g025410, Sopen10g018360, Sopen02g024180, Sopen04g005020, Sopen05g007290, Sopen05g003170, Sopen06g012190, Sopen02g039090, Sopen11g015990, Sopen05g031120, Sopen08g027250, Sopen05g024280, Sopen08g004550, Sopen05g028890, Sopen06g002630, Sopen08g021780, Sopen02g001760, Sopen04g019320, Sopen08g001190, Sopen06g015560, Sopen03g002700, Sopen08g027450, Sopen01g034420,
Sopen12g026560, Sopen02g037750, Sopen04g035440, Sopen00g010600, Sopen09g016550, Sopen07g023700, Sopen11g021200, Sopen02g004210, Sopen06g026600, Sopen09g034190, Sopen12g021900, Sopen03g024210, Sopen10g007840, Sopen04g031540, Sopen01g050660, Sopen05g014610, Sopen04g022910, Sopen09g022560, Sopen07g007670, Sopen07g010630, Sopen11g004580, Sopen08g008500, Sopen01g004640, Sopen07g030880, Sopen03g003950,
Sopen11g005520, Sopen06g027050, Sopen10g026650, Sopen10g023110, Sopen05g030240, Sopen08g023540, Sopen05g002750, Sopen12g026760, Sopen05g010120, Sopen03g036830, Sopen02g037570, Sopen08g006240, Sopen05g015740, Sopen03g032440, Sopen04g021700, Sopen10g011480, Sopen05g012080, Sopen08g001900, Sopen01g031610, Sopen05g004640, Sopen04g001850, Sopen01g017950, Sopen07g007640, Sopen05g034750, Sopen04g009250,
Sopen07g017810, Sopen00g006020, Sopen00g010250, Sopen06g018460, Sopen03g037570, Sopen03g018260, Sopen01g002390, Sopen12g006150, Sopen04g010340, Sopen06g021440, Sopen10g013510, Sopen00g004120, Sopen08g013250, Sopen02g018490, Sopen01g026430, Sopen08g011340, Sopen05g022380, Sopen09g004930, Sopen12g007020, Sopen06g017580, Sopen11g022990, Sopen11g002810, Sopen00g008430, Sopen10g027840, Sopen05g002860,
Sopen07g011160, Sopen01g020080, Sopen11g004620, Sopen07g007220, Sopen02g002320, Sopen00g002650, Sopen08g013430, Sopen12g029600, Sopen11g002340, Sopen11g018210, Sopen04g015310, Sopen08g031310, Sopen12g011800, Sopen05g014260, Sopen09g005110, Sopen04g011860, Sopen05g017440, Sopen01g051700, Sopen03g003060, Sopen01g050840, Sopen07g009030, Sopen01g002270, Sopen03g039840, Sopen01g019410, Sopen08g004740,
Sopen10g014510, Sopen12g007710, Sopen12g019180, Sopen06g007520, Sopen06g011210, Sopen10g026480, Sopen12g007580, Sopen02g028760, Sopen12g009800, Sopen05g020490, Sopen00g004130, Sopen07g026370, Sopen06g005540, Sopen06g005980, Sopen09g034840, Sopen02g003800, Sopen11g015600, Sopen06g032330, Sopen00g012500, Sopen02g001250, Sopen11g028930, Sopen09g020880, Sopen08g031060, Sopen01g011770, Sopen05g021640,
Sopen09g005460, Sopen01g010980, Sopen12g022460, Sopen07g006600, Sopen01g020240, Sopen12g008610, Sopen07g011270, Sopen10g002270, Sopen01g040540, Sopen04g016390, Sopen04g016220, Sopen11g004950, Sopen07g003150, Sopen07g015470, Sopen07g032430, Sopen00g012840, Sopen03g014140, Sopen10g025680, Sopen12g006880, Sopen08g019530, Sopen06g001120, Sopen00g006340, Sopen06g023460, Sopen01g028620, Sopen01g007450,
Sopen00g013220, Sopen04g024220, Sopen08g012930, Sopen11g001920, Sopen01g022780, Sopen12g016650, Sopen08g017540, Sopen06g001840, Sopen11g023390, Sopen03g032670, Sopen11g012940, Sopen06g026400, Sopen10g018820, Sopen12g025200, Sopen05g001200, Sopen05g007310, Sopen10g022420, Sopen05g003480, Sopen05g023560, Sopen04g004150, Sopen01g014530, Sopen00g001680, Sopen01g010160, Sopen02g014650, Sopen10g004510,
Sopen04g011950, Sopen11g021880, Sopen03g031870, Sopen02g030100, Sopen09g036450, Sopen05g034690, Sopen09g035260, Sopen07g032360, Sopen03g033870, Sopen08g001090, Sopen10g005980, Sopen01g052650, Sopen08g026110, Sopen05g013000, Sopen05g004770, Sopen11g025760, Sopen07g011970, Sopen10g023780, Sopen10g030490, Sopen06g035270, Sopen01g027860, Sopen07g010750, Sopen01g034120, Sopen06g021390, Sopen05g024770,
Sopen04g003650, Sopen07g012080, Sopen12g024510, Sopen03g040140, Sopen10g033220, Sopen11g022950, Sopen01g051750, Sopen10g005750, Sopen08g019050, Sopen12g021110, Sopen05g026580, Sopen03g007990, Sopen06g011770, Sopen09g011310, Sopen09g013040, Sopen03g032080, Sopen04g022730, Sopen06g025290, Sopen06g033220, Sopen05g033200, Sopen05g002740, Sopen08g030490, Sopen09g028980, Sopen07g017460, Sopen11g019390,
Sopen03g040000, Sopen09g002430, Sopen05g033450, Sopen12g012740, Sopen10g014830, Sopen04g014090, Sopen05g017740, Sopen09g023620, Sopen07g001370, Sopen05g022930, Sopen07g016060, Sopen04g031790, Sopen01g048560, Sopen08g021370, Sopen09g036270, Sopen05g019130, Sopen12g015760, Sopen03g020090, Sopen04g009000, Sopen12g025610, Sopen01g053980, Sopen05g015400, Sopen03g038440, Sopen07g022590, Sopen08g013620,
Sopen11g027950, Sopen09g004430, Sopen09g031020, Sopen01g002470, Sopen06g018310, Sopen02g033010, Sopen04g015800, Sopen09g031100, Sopen08g003040, Sopen01g027150, Sopen01g019690, Sopen03g003190, Sopen08g020270, Sopen04g002040, Sopen02g005580, Sopen09g029560, Sopen11g019150, Sopen06g021550, Sopen12g005770, Sopen05g026990, Sopen03g020910, Sopen03g037820, Sopen02g034650, Sopen02g034950, Sopen12g019880,
Sopen05g024800, Sopen11g009460, Sopen02g016500, Sopen01g017100, Sopen12g025480, Sopen07g016330, Sopen03g031770, Sopen01g046790, Sopen03g004930, Sopen07g032030, Sopen01g019660, Sopen01g007490, Sopen03g014620, Sopen10g011220, Sopen01g003380, Sopen01g041340, Sopen01g047310, Sopen05g030230, Sopen03g010060, Sopen10g028330, Sopen02g009480, Sopen03g041500, Sopen05g007430, Sopen09g015880, Sopen07g027530,
Sopen03g037330, Sopen12g023540, Sopen01g025660, Sopen03g002760, Sopen06g015260, Sopen07g031510, Sopen05g007530, Sopen11g017230, Sopen02g010970, Sopen05g001800, Sopen03g034680, Sopen01g029450, Sopen07g014450, Sopen07g016230, Sopen06g019360, Sopen02g026150, Sopen11g011390, Sopen09g030030, Sopen05g019540, Sopen11g021970, Sopen07g020540, Sopen09g029050, Sopen04g007080, Sopen02g022500, Sopen01g030260,
Sopen03g028050, Sopen02g009800, Sopen08g029150, Sopen05g027910, Sopen03g029130, Sopen01g008500, Sopen01g047030, Sopen05g022830, Sopen10g002200, Sopen09g017300, Sopen07g023610, Sopen11g010580, Sopen09g029940, Sopen04g010020, Sopen01g041410, Sopen08g014480, Sopen04g028180, Sopen10g006300, Sopen09g012010, Sopen06g035870, Sopen07g030310, Sopen08g015790, Sopen08g013850, Sopen09g008950, Sopen07g011180,
Sopen08g014090, Sopen10g003970, Sopen10g018950, Sopen06g018600, Sopen00g003180, Sopen01g028480, Sopen03g019000, Sopen08g003690, Sopen05g001490, Sopen11g006110, Sopen05g013370, Sopen06g024360, Sopen08g008810, Sopen11g029590, Sopen09g014120, Sopen11g010380, Sopen04g012490, Sopen10g013110, Sopen11g029580, Sopen03g021720, Sopen01g041610, Sopen01g046650, Sopen11g023240, Sopen06g034390, Sopen02g005970,
Sopen05g007650, Sopen01g022010, Sopen02g030650, Sopen09g003990, Sopen04g003970, Sopen07g009920, Sopen01g018760, Sopen04g002950, Sopen05g005620, Sopen06g024900, Sopen07g005020, Sopen03g027230, Sopen07g013040, Sopen09g026120, Sopen08g020770, Sopen04g006780, Sopen06g014810, Sopen12g022080, Sopen01g050910, Sopen07g021230, Sopen05g012040, Sopen05g029130, Sopen01g040280, Sopen07g012960, Sopen11g011670,
Sopen06g017630, Sopen03g039800, Sopen06g009560, Sopen10g003850, Sopen09g014970, Sopen01g033380, Sopen12g025220, Sopen03g017700, Sopen04g011760, Sopen10g020930, Sopen10g009920, Sopen00g008000, Sopen08g004230, Sopen10g023100, Sopen12g007130, Sopen05g021300, Sopen01g042390, Sopen09g033900, Sopen01g033100, Sopen11g024930, Sopen12g014220, Sopen11g006410, Sopen12g010820, Sopen01g011060, Sopen12g009810,
Sopen06g018370, Sopen07g029450, Sopen02g035540, Sopen05g001410, Sopen02g016420, Sopen01g007100, Sopen01g039450, Sopen02g038470, Sopen02g006330, Sopen00g002950, Sopen08g023890, Sopen10g018010, Sopen05g011890, Sopen10g006150, Sopen07g010480, Sopen07g026420, Sopen01g014060, Sopen05g022550, Sopen05g025860, Sopen08g010970, Sopen11g014320, Sopen11g026450, Sopen04g026550, Sopen12g004250, Sopen12g009890,
Sopen03g036910, Sopen10g012290, Sopen01g032490, Sopen11g016150, Sopen00g006390, Sopen04g013020, Sopen03g028480, Sopen03g035650, Sopen00g002770, Sopen11g027240, Sopen12g016360, Sopen04g003280, Sopen10g022100, Sopen04g027190, Sopen01g021110, Sopen03g013200, Sopen12g008100, Sopen10g027730, Sopen01g015420, Sopen02g036600, Sopen07g001450, Sopen03g019940, Sopen12g004830, Sopen06g010630, Sopen06g007190,
Sopen05g021630, Sopen08g008800, Sopen11g011000, Sopen03g022610, Sopen06g019450, Sopen10g008670, Sopen09g008810, Sopen12g021480, Sopen05g016370, Sopen01g031270, Sopen00g005320, Sopen02g037160, Sopen08g004450, Sopen07g023920, Sopen04g014720, Sopen01g040530, Sopen10g013460, Sopen10g026630, Sopen04g019540, Sopen04g025450, Sopen12g005860, Sopen02g008500, Sopen05g011180, Sopen08g010330, Sopen11g012660,
Sopen06g034680, Sopen12g021360, Sopen04g023930, Sopen02g030410, Sopen09g031770, Sopen09g002540, Sopen03g002360, Sopen01g045610, Sopen05g020240, Sopen10g002120, Sopen06g004880, Sopen01g018590, Sopen11g022000, Sopen03g025470, Sopen11g029740, Sopen03g003240, Sopen12g006350, Sopen02g004160, Sopen01g018140, Sopen10g005690, Sopen01g030570, Sopen07g010980, Sopen03g036010, Sopen03g006150, Sopen10g012980,
Sopen11g003560, Sopen04g011580, Sopen10g006700, Sopen00g011800, Sopen04g035050, Sopen07g015760, Sopen06g003110, Sopen07g007610, Sopen01g002280, Sopen04g017320, Sopen09g015970, Sopen10g022310, Sopen11g017820, Sopen06g027470, Sopen08g015290, Sopen03g031160, Sopen03g017200, Sopen07g024230, Sopen04g002570, Sopen10g016740, Sopen11g027740, Sopen11g015910, Sopen03g020460, Sopen01g052350, Sopen04g002210,
Sopen12g028010, Sopen07g003100, Sopen04g010610, Sopen01g051970, Sopen03g001930, Sopen05g021940, Sopen04g004600, Sopen10g001660, Sopen02g030310, Sopen00g004140, Sopen06g013830, Sopen09g018850, Sopen11g026640, Sopen10g006130, Sopen00g007130, Sopen08g003050, Sopen01g034840, Sopen11g018520, Sopen10g018910, Sopen09g031910, Sopen04g016460, Sopen05g009450, Sopen10g023350, Sopen09g036260, Sopen09g009890,
Sopen09g013430, Sopen12g018400, Sopen12g014850, Sopen01g002750, Sopen06g026420, Sopen07g007230, Sopen09g013140, Sopen03g034750, Sopen01g003640, Sopen10g025970, Sopen09g002410, Sopen08g015990, Sopen03g009350, Sopen12g017720, Sopen02g005960, Sopen10g015010, Sopen04g016230, Sopen02g003010, Sopen11g015760, Sopen08g009680, Sopen00g014120, Sopen12g015300, Sopen01g006960, Sopen01g025970, Sopen12g018220,
Sopen08g016080, Sopen09g015870, Sopen03g007060, Sopen07g022520, Sopen12g012610, Sopen03g029510, Sopen04g002390, Sopen08g024270, Sopen06g004750, Sopen05g005990, Sopen08g008550, Sopen02g014750, Sopen01g020470, Sopen04g005380, Sopen06g010750, Sopen03g014120, Sopen00g001030, Sopen08g029200, Sopen07g020480, Sopen11g023130, Sopen07g011960, Sopen10g004850, Sopen09g034730, Sopen03g041060, Sopen01g032690,
Sopen09g010460, Sopen07g026460, Sopen02g026720, Sopen12g029640, Sopen02g022800, Sopen08g008680, Sopen01g020290, Sopen04g020490, Sopen05g013160, Sopen01g020730, Sopen07g032020, Sopen01g033130, Sopen11g004850, Sopen12g029610, Sopen06g018330, Sopen02g019300, Sopen05g034510, Sopen12g025820, Sopen10g025830, Sopen05g021510, Sopen04g010230, Sopen10g016950, Sopen07g032350, Sopen08g007910, Sopen01g002900,
Sopen02g010140, Sopen00g004290, Sopen11g023900, Sopen03g009560, Sopen06g011860, Sopen12g004880, Sopen02g026770, Sopen10g007610, Sopen01g018700, Sopen12g024810, Sopen01g019440, Sopen08g027980, Sopen08g009660, Sopen04g030180, Sopen10g013340, Sopen06g010880, Sopen08g008990, Sopen01g022980, Sopen03g003940, Sopen11g009670, Sopen04g032190, Sopen07g008950, Sopen08g007640, Sopen03g017600, Sopen10g004880,
Sopen09g010380, Sopen05g018290, Sopen05g025180, Sopen10g006950, Sopen01g015970, Sopen07g032710, Sopen09g020150, Sopen04g030150, Sopen07g006360, Sopen10g010550, Sopen03g001350, Sopen04g015810, Sopen05g021780, Sopen06g006860, Sopen03g030100, Sopen04g006330, Sopen05g010870, Sopen07g011500, Sopen03g016250, Sopen07g008640, Sopen03g041580, Sopen03g015330, Sopen09g005800, Sopen11g012700, Sopen07g006410,
Sopen06g034230, Sopen07g018530, Sopen09g013220, Sopen05g004920, Sopen08g001230, Sopen03g018470, Sopen06g004180, Sopen04g035060, Sopen04g021300, Sopen04g028550, Sopen10g017780, Sopen09g033290, Sopen06g006320, Sopen00g006170, Sopen05g001460, Sopen09g018060, Sopen09g005470, Sopen01g036040, Sopen03g030960, Sopen07g008880, Sopen09g026230, Sopen07g009440, Sopen10g030840, Sopen09g007870, Sopen09g011660,
Sopen02g029510, Sopen12g008240, Sopen03g041770, Sopen10g026280, Sopen07g006350, Sopen06g008560, Sopen08g002410, Sopen02g010880, Sopen08g023500, Sopen12g027750, Sopen04g022140, Sopen07g012820, Sopen09g031960, Sopen06g011780, Sopen05g015510, Sopen05g012300, Sopen01g034790, Sopen11g013710, Sopen01g009130, Sopen04g028870, Sopen06g008860, Sopen08g019880, Sopen09g021490, Sopen07g024860, Sopen06g025460,
Sopen05g024890, Sopen12g029960, Sopen03g016180, Sopen11g026490, Sopen00g006850, Sopen09g036480, Sopen09g035690, Sopen04g003850, Sopen09g029330, Sopen02g033540, Sopen11g029040, Sopen04g028090, Sopen02g021790, Sopen09g004510, Sopen03g020150, Sopen05g027510, Sopen09g028290, Sopen03g037720, Sopen05g027610, Sopen03g025340, Sopen03g015780, Sopen11g013860, Sopen01g037110, Sopen01g009920, Sopen12g015910,
Sopen07g007680, Sopen09g033880, Sopen12g021820, Sopen02g023690, Sopen08g007170, Sopen02g030160, Sopen07g010010, Sopen09g010480, Sopen09g036200, Sopen01g041050, Sopen02g031290, Sopen01g030830, Sopen06g002200, Sopen06g033560, Sopen00g008950, Sopen05g033990, Sopen02g003630, Sopen08g016690, Sopen10g008800, Sopen09g034130, Sopen04g029400, Sopen03g014670, Sopen04g025360, Sopen00g004440, Sopen06g002790,
Sopen11g015770, Sopen05g017200, Sopen02g024230, Sopen06g016070, Sopen11g027900, Sopen07g007130, Sopen08g031240, Sopen00g009700, Sopen08g003160, Sopen03g029830, Sopen10g023840, Sopen03g033590, Sopen06g029460, Sopen00g010560, Sopen08g006210, Sopen03g028730, Sopen11g005560, Sopen06g026300, Sopen03g029780, Sopen04g025390, Sopen02g034940, Sopen12g030410, Sopen12g019950, Sopen11g016510, Sopen03g010010,
Sopen10g020170, Sopen03g030190, Sopen07g021400, Sopen04g033810, Sopen10g020580, Sopen11g022340, Sopen08g010250, Sopen09g014780, Sopen02g003080, Sopen07g014000, Sopen08g007050, Sopen11g027230, Sopen02g037880, Sopen09g020370, Sopen10g016540, Sopen09g011150, Sopen11g013800, Sopen06g008920, Sopen08g025060, Sopen01g050280, Sopen04g025620, Sopen02g015840, Sopen00g012000, Sopen09g002670, Sopen04g003740,
Sopen03g009370, Sopen12g034510, Sopen12g018690, Sopen01g038350, Sopen05g015070, Sopen00g009270, Sopen11g007310, Sopen09g029870, Sopen04g022340, Sopen12g001740, Sopen04g024450, Sopen04g010400, Sopen07g016350, Sopen11g014720, Sopen06g005080, Sopen09g024300, Sopen11g012100, Sopen06g022070, Sopen03g015180, Sopen07g007830, Sopen12g033220, Sopen10g009370, Sopen12g012500, Sopen04g029680, Sopen04g003890,
Sopen02g014620, Sopen07g021570, Sopen05g010550, Sopen10g013120, Sopen02g001890, Sopen03g004580, Sopen08g011390, Sopen07g032750, Sopen03g017330, Sopen03g004510, Sopen03g024860, Sopen00g011290, Sopen06g024880, Sopen04g023630, Sopen01g015950, Sopen09g028160, Sopen10g020960, Sopen04g028170, Sopen04g036060, Sopen08g015180, Sopen10g026270, Sopen12g022210, Sopen01g014070, Sopen02g011050, Sopen05g027400,
Sopen08g023160, Sopen12g027660, Sopen09g006050, Sopen10g014210, Sopen04g024580, Sopen05g014100, Sopen06g030190, Sopen08g022940, Sopen12g013200, Sopen12g013850, Sopen07g002340, Sopen02g019360, Sopen09g023730, Sopen05g005830, Sopen07g012350, Sopen07g015440, Sopen00g003830, Sopen07g029460, Sopen01g020590, Sopen11g018050, Sopen12g002430, Sopen03g007320, Sopen00g011340, Sopen01g034170, Sopen02g008000,
Sopen10g035800, Sopen04g004300, Sopen07g031580, Sopen12g021800, Sopen12g011530, Sopen02g025170, Sopen11g002290, Sopen03g041380, Sopen03g014970, Sopen03g008430, Sopen03g034020, Sopen06g020270, Sopen06g031260, Sopen05g029910, Sopen02g036510, Sopen01g030660, Sopen01g040190, Sopen05g011270, Sopen08g030690, Sopen09g017150, Sopen00g003790, Sopen08g021060, Sopen04g012460, Sopen10g027300, Sopen11g023640,
Sopen09g012770, Sopen11g028920, Sopen04g034470, Sopen08g007350, Sopen04g031970, Sopen10g001220, Sopen02g032220, Sopen11g013230, Sopen03g001680, Sopen07g011820, Sopen10g005680, Sopen05g010310, Sopen07g019220, Sopen02g005320, Sopen09g024250, Sopen01g014700, Sopen06g001070, Sopen04g015510, Sopen09g025130, Sopen04g031810, Sopen07g021860, Sopen11g001860, Sopen12g018410, Sopen02g028820, Sopen10g003000,
Sopen01g013750, Sopen09g018640, Sopen04g027250, Sopen10g005550, Sopen00g001740, Sopen12g012280, Sopen10g034080, Sopen07g033340, Sopen08g011280, Sopen02g021540, Sopen10g032980, Sopen06g020900, Sopen09g020580, Sopen04g011680, Sopen07g026720, Sopen07g033880, Sopen10g014420, Sopen01g024290, Sopen05g022030, Sopen06g035930, Sopen06g012530, Sopen01g022210, Sopen12g011170, Sopen10g010780, Sopen03g007880,
Sopen03g034290, Sopen04g008600, Sopen01g012380, Sopen02g018250, Sopen12g014860, Sopen03g033730, Sopen10g033800, Sopen00g004540, Sopen02g029420, Sopen00g010420, Sopen09g033370, Sopen08g004560, Sopen01g021910, Sopen01g040200, Sopen02g014800, Sopen01g054400, Sopen12g025640, Sopen08g018520, Sopen06g015220, Sopen11g030080, Sopen11g016480, Sopen12g019530, Sopen10g001740, Sopen11g026390, Sopen11g008180
